Mycolic acid biosynthesis in Mycolicibacterium sediminis

Class: Lipid metabolism. Proteins placed by automatic annotation (unreviewed entries).

Member: enoyl-[acyl-carrier-protein] reductase (NADH) (EC 1.3.1.9). Genes: MSEDJ_38380 (A0A7I7QTX9)
  a 2,3-saturated acyl-[ACP] + NAD(+) = a (2E)-enoyl-[ACP] + NADH + H(+) [RHEA:10240]
  a 2,3-saturated acyl-CoA + NAD(+) = a (2E)-enoyl-CoA + NADH + H(+) [RHEA:18177]
Other members. Genes: fabF (MSEDJ_13470, A0A7I7QLS2), MSEDJ_47250 (A0A7I7QW63), MSEDJ_47240 (A0A7I7QWA1), MSEDJ_57810 (A0A7I7QZG7)
